Type III secretion system in Aneurinibacillus soli CB4

Genome GCF_002355375.1 (Bacilli); 6 of 37 orthologous groups present.

- FlgN, Flagellar biosynthesis/type III secretory pathway chaperone FlgN (COG3418): CB4_RS03400 (WP_157737771.1, 167 aa)
- MltE, Lytic murein transglycosylase or regulatory protein (may contain LysM/invasin domain), includes type III secretion system proteins IagB/IpgF/YsaH (COG0741): CB4_RS16635 (WP_231956049.1, 248 aa), CB4_RS18345 (WP_096467181.1, 187 aa)
- SctL, Flagellar biosynthesis/Type III secretion system stator protein FliH/YscL/OrgB/HrpE, SctL family (COG1317): CB4_RS09100 (WP_157737899.1, 267 aa)
- SctN, Flagellar biosynthesis/Type III secretion system ATPase FliI/YscN/InvC/EscN, SctN family (COG1157): CB4_RS09105 (WP_096465185.1, 434 aa)
- SctQ, Flagellar biosynthesis/Type III secretion system protein FliN/YscQ/SpaO/HrcQ, SctQ family (COG1886): CB4_RS09155 (WP_096465204.1, 428 aa)
- YlqH, Type III secretion system substrate exporter, FlhB-like (COG2257): CB4_RS08715 (WP_096465037.1, 94 aa)
Not found in this genome: LcrH (COG6021), LcrQ (COG6030), SctA (COG6009), SctB (COG6010), SctD (COG6011), SctE (COG5613), SctF (COG6012), SctG (COG3126), SctI (COG6013), SctJ (COG4669), SctK (COG6014), SctO (COG6015), SctP (COG6016), SctR (COG4790), SctS (COG4794), SctT (COG4791), SctU (COG4792), SctV (COG4789), SctW (COG6017), SycN (COG6023), TyeA (COG6024), YopE (COG6025), YopH (COG5599), YopM (COG4886), YopP (COG6026), YopR (COG6028), YopT (COG6029), YscB (COG6020), YscE (COG6019), YscG (COG6018), YscX (COG6022)
